tRNA modification in Anatilimnocola aggregata ETA A8

Genome GCF_007747655.1 (Planctomycetota); 36 of 67 orthologous groups present.

- DusA, tRNA-dihydrouridine synthase (COG0042; EC 1.3.1.91): ETAA8_RS02080 (WP_261343658.1, 352 aa), ETAA8_RS04730 (WP_145085621.1, 362 aa)
- MiaA, tRNA A37 N6-isopentenylltransferase MiaA (COG0324; EC 2.5.1.75): ETAA8_RS23865 (WP_145094387.1, 335 aa)
- MiaB, tRNA A37 methylthiotransferase MiaB (COG0621; EC 2.8.4.3): ETAA8_RS03660 (WP_202921536.1, 477 aa), ETAA8_RS06695 (WP_145086670.1, 480 aa), ETAA8_RS20375 (WP_145092526.1, 429 aa)
- MiaE, tRNA isopentenyl-2-thiomethyl-A37 hydroxylase MiaE (COG4445): ETAA8_RS12100 (WP_145088269.1, 191 aa)
- TsaB, tRNA A37 threonylcarbamoyladenosine modification protein TsaB (COG1214): ETAA8_RS13825 (WP_145088991.1, 235 aa)
- TsaC, tRNA A37 threonylcarbamoyladenosine synthetase subunit TsaC/SUA5/YrdC (COG0009; EC 2.7.7.87): ETAA8_RS16900 (WP_145090684.1, 377 aa), ETAA8_RS26220 (WP_202921284.1, 335 aa)
- TsaD, tRNA A37 threonylcarbamoyltransferase TsaD (COG0533; EC 2.3.1.234): ETAA8_RS26340 (WP_145095715.1, 349 aa)
- TsaE, tRNA A37 threonylcarbamoyladenosine biosynthesis protein TsaE (COG0802): ETAA8_RS07035 (WP_145086850.1, 157 aa)
- TrmB, tRNA G46 N7-methylase TrmB (COG0220; EC 2.1.1.33): ETAA8_RS01275 (WP_145083741.1, 227 aa), ETAA8_RS29275 (WP_238397605.1, 219 aa)
- TrmD, tRNA G37 N-methylase TrmD (COG0336; EC 2.1.1.228): ETAA8_RS23410 (WP_145094134.1, 259 aa)
- MnmA, tRNA U34 2-thiouridine synthase MnmA/TrmU, contains the PP-loop ATPase domain (COG0482; EC 2.8.1.13): ETAA8_RS14370 (WP_145089293.1, 328 aa), ETAA8_RS20235 (WP_145092448.1, 371 aa)
- MnmE, tRNA U34 5-carboxymethylaminomethyl modifying GTPase MnmE/TrmE (COG0486): ETAA8_RS12465 (WP_145088393.1, 460 aa), ETAA8_RS16115 (WP_145090248.1, 381 aa)
- MnmG, tRNA U34 5-carboxymethylaminomethyl modifying enzyme MnmG/GidA (COG0445): ETAA8_RS16575 (WP_145090496.1, 622 aa)
- PcnB, tRNA nucleotidyltransferase/poly(A) polymerase (COG0617; EC 2.7.7.72): ETAA8_RS21540 (WP_145093123.1, 423 aa)
- QueA, S-adenosylmethionine:tRNA-ribosyltransferase-isomerase (queuine synthetase) (COG0809; EC 2.4.99.17): ETAA8_RS16385 (WP_145090387.1, 348 aa)
- QueC, 7-cyano-7-deazaguanine synthase (queuosine biosynthesis) (COG0603; EC 6.3.4.20): ETAA8_RS23205 (WP_145094024.1, 222 aa), ETAA8_RS26420 (WP_145095760.1, 233 aa)
- QueD, 6-pyruvoyl-tetrahydropterin synthase (COG0720; EC 4.1.2.50): ETAA8_RS07690 (WP_145087185.1, 165 aa), ETAA8_RS23200 (WP_145094021.1, 133 aa)
- QueE, 7-carboxy-7-deazaguanine synthase NrdG/QueE (COG0602; EC:4.3.99.3): ETAA8_RS25985 (WP_145095545.1, 249 aa)
- QueFC, NADPH-dependent 7-cyano-7-deazaguanine reductase QueF, C-terminal domain (COG0780; EC 1.7.1.13): ETAA8_RS17815 (WP_145091175.1, 117 aa)
- QueG, Epoxyqueuosine reductase QueG (queuosine biosynthesis) (COG1600; EC 1.17.99.6): ETAA8_RS04150 (WP_145085308.1, 344 aa)
- SpoU, tRNA G18 (ribose-2'-O)-methylase SpoU (COG0566; EC 2.1.1.34): ETAA8_RS01315 (WP_202921490.1, 167 aa), ETAA8_RS04955 (WP_145085746.1, 273 aa), ETAA8_RS31885 (WP_145098710.1, 271 aa)
- TadA, tRNA(Arg) A34 adenosine deaminase TadA (COG0590; EC 3.5.4.33): ETAA8_RS02130 (WP_145084208.1, 171 aa), ETAA8_RS04395 (WP_145085441.1, 167 aa), ETAA8_RS16180 (WP_145090282.1, 201 aa), ETAA8_RS22330 (WP_145093542.1, 154 aa), ETAA8_RS23210 (WP_145094027.1, 190 aa)
- RluF, tRNA(Tyr)-35 pseudouridylate synthase RluF (COG1187): ETAA8_RS34585 (WP_202921781.1, 651 aa)
- Tgt, Queuine/archaeosine tRNA-ribosyltransferase (COG0343; EC 2.4.2.29): ETAA8_RS24175 (WP_145094550.1, 375 aa)
- Thg1, tRNA(His) 5'-end guanylyltransferase (COG4021; EC 2.7.7.79): ETAA8_RS19710 (WP_202921110.1, 274 aa)
- TilS, tRNA(Ile)-lysidine synthase TilS/MesJ or tRNA-C32 2-thiocytidine synthase TtcA (COG0037; EC 6.3.4.19;EC 2.8.1.-): ETAA8_RS32490 (WP_145099040.1, 338 aa)
- Trm5, tRNA-G37 N-methylase Trm5 (COG2520; EC 2.1.1.228): ETAA8_RS13235 (WP_145088679.1, 242 aa)
- CmoB, tRNA-U34 carboxymethyltransferase CmoB (COG0500; EC 2.5.1.-): ETAA8_RS09735 (WP_145087830.1, 466 aa)
- CmoM, tRNA-U34 5-carboxymethoxyuridine methylase CmoM (COG2227; EC:2.1.1.-): ETAA8_RS02060 (WP_145084168.1, 254 aa), ETAA8_RS06905 (WP_145086779.1, 245 aa), ETAA8_RS18255 (WP_145091408.1, 199 aa), ETAA8_RS18735 (WP_145091679.1, 238 aa), ETAA8_RS20395 (WP_145092535.1, 276 aa), ETAA8_RS25080 (WP_145095057.1, 241 aa), ETAA8_RS32460 (WP_145099025.1, 218 aa)
- TapT, tRNA-U47 aminocarboxypropyltransferase TapT (COG1187; EC:2.5.1.25): ETAA8_RS34585 (WP_202921781.1, 651 aa)
- TrmL, tRNA(Leu) C34 or U34 (ribose-2'-O)-methylase TrmL, contains SPOUT domain (COG0219; EC 2.1.1.207): ETAA8_RS32750 (WP_145099185.1, 165 aa)
- TrmR, tRNA 5-hydroxyU34 O-methylase TrmR/YrrM (COG4122; EC 2.1.1.-): ETAA8_RS32150 (WP_145098858.1, 352 aa)
- TruA, tRNA-U38,U39,U40 pseudouridine synthase TruA (COG0101; EC 5.4.99.12): ETAA8_RS12415 (WP_145088379.1, 280 aa)
- TruB, tRNA-U55 pseudouridine synthase TruB (COG0130; EC 5.4.99.25): ETAA8_RS03540 (WP_145084968.1, 295 aa)
- TruD, tRNA(Glu) U13 pseudouridine synthase TruD (COG0585; EC 5.4.99.27): ETAA8_RS05125 (WP_145085849.1, 406 aa)
- Tyw1, Wyosine [tRNA(Phe)-imidazoG37] synthetase (COG0731; EC 4.1.3.44): ETAA8_RS13860 (WP_145089012.1, 298 aa)
Not found in this genome: TcdA (COG1179), Bud32 (COG3642), Pcc1 (COG2892), Trm11 (COG1041), MnmC (COG4121), CCA1 (COG1746), Cgi121 (COG1617), Gcd14 (COG2519), Pus10 (COG1258), SEN2 (COG1676), SelU (COG2603), Tan1 (COG1818), TiaS (COG1571), TmcA (COG1444), TmcAL (COG1323), Trl1 (COG5324), Trm4 (COG0144), Trm7 (COG0293), TrmA (COG2265), TrmFO (COG1206), TrmJ (COG0565), Dcm (COG0270), TrmK (COG2384), TrmN6 (COG4123), TrmO (COG1720), TrmY (COG1901), Trm1 (COG1867), Trm10 (COG2419), Trm14 (COG0116), Tyw3 (COG1590),  (COG2117)
